Porphyrin metabolism - Hydractinia symbiolongicarpus
KEGG pathway hsy00860
Organism: Hydractinia symbiolongicarpus (Eukaryotes > Animals > other Eumetazoa > Cnidarians)
Genes are placed on KEGG's reference pathway by orthology. The organism may not use every step.
Class: Metabolism > Metabolism of cofactors and vitamins

Porphyrins are a group of chemical compounds with the backbone ring structure consisting of four linked pyrrole units. Metal complexes of porphyrins, as well as those of corrinoids with the one-carbon shorter ring structure, play important biological roles. They include iron-containing heme, magnesium-containing chlorophyll, nickel-containing coenzyme F430 and cobalt-containing cobamide (such as vitamin B12 coenzyme) as shown in this map.

Heme biosynthesis, animals and fungi, glycine => heme (module M00868, complete in this genome)
Step 1: Glycine => 5-Aminolevulinate. Succinyl-CoA + Glycine <=> 5-Aminolevulinate + CoA + CO2 (R00830, EC 2.3.1.37). Catalysed by 5-aminolevulinate synthase: 130626102.
Step 2: 5-Aminolevulinate => Porphobilinogen. 2 5-Aminolevulinate <=> Porphobilinogen + 2 H2O (R00036, EC 4.2.1.24). Catalysed by porphobilinogen synthase: 130612050.
Step 3: Porphobilinogen => Hydroxymethylbilane. 4 Porphobilinogen + H2O <=> Hydroxymethylbilane + 4 Ammonia (R00084, EC 2.5.1.61). Catalysed by hydroxymethylbilane synthase: 130635967.
Step 4: Hydroxymethylbilane => Uroporphyrinogen III. Hydroxymethylbilane <=> Uroporphyrinogen III + H2O (R03165, EC 4.2.1.75). Catalysed by uroporphyrinogen-III synthase: 130612087, 130662594.
Step 5: Uroporphyrinogen III => Coproporphyrinogen III. Uroporphyrinogen III <=> Coproporphyrinogen III + 4 CO2 (R03197, EC 4.1.1.37). Catalysed by uroporphyrinogen decarboxylase: 130630627.
Step 6: Coproporphyrinogen III => Protoporphyrinogen IX. Coproporphyrinogen III + Oxygen <=> Protoporphyrinogen IX + 2 CO2 + 2 H2O (R03220, EC 1.3.3.3). Catalysed by coproporphyrinogen III oxidase: 130623669, 130623670.
Step 7: Protoporphyrinogen IX => Protoporphyrin. Protoporphyrinogen IX + 3 Oxygen <=> Protoporphyrin + 3 Hydrogen peroxide (R03222, EC 1.3.3.4). Catalysed by protoporphyrinogen/coproporphyrinogen III oxidase: 130636340.
Step 8: Protoporphyrin => Heme. Protoporphyrin + Fe2+ <=> Heme + 2 H+ (R00310, EC 4.98.1.1). Catalysed by protoporphyrin/coproporphyrin ferrochelatase: 130657054.

Heme biosynthesis, bacteria, glutamyl-tRNA => coproporphyrin III => heme (module M00926, partly present)
Step 1: L-Glutamyl-tRNA(Glu) => (S)-4-Amino-5-oxopentanoate. Reaction R04109. No gene is listed for this step.
Step 2: (S)-4-Amino-5-oxopentanoate => 5-Aminolevulinate. Reaction R02272. No gene is listed for this step.
Step 3: 5-Aminolevulinate => Porphobilinogen. Reaction R00036 (130612050), as in step 2 of module M00868.
Step 4: Porphobilinogen => Hydroxymethylbilane. Reaction R00084 (130635967), as in step 3 of module M00868.
Step 5: Hydroxymethylbilane => Uroporphyrinogen III. Reaction R03165 (130612087, 130662594), as in step 4 of module M00868.
Step 6: Uroporphyrinogen III => Coproporphyrinogen III. Reaction R03197 (130630627), as in step 5 of module M00868.
Step 7: Coproporphyrinogen III => Coproporphyrin III. Coproporphyrinogen III + 3 Oxygen <=> Coproporphyrin III + 3 Hydrogen peroxide (R04178, EC 1.3.3.15). Catalysed by protoporphyrinogen/coproporphyrinogen III oxidase: 130636340.
Step 8: Coproporphyrin III => Fe-coproporphyrin III. Fe-coproporphyrin III + 2 H+ <=> Coproporphyrin III + Fe2+ (R11329, EC 4.99.1.9). Catalysed by protoporphyrin/coproporphyrin ferrochelatase: 130657054.
Step 9: Fe-coproporphyrin III => Heme. Reaction R11522. No gene is listed for this step.

Further reactions
- L-Glutamate => L-Glutamyl-tRNA(Glu). tRNA(Glu) + L-Glutamate + ATP <=> L-Glutamyl-tRNA(Glu) + Diphosphate + AMP (R05578, EC 6.1.1.17). Catalysed by bifunctional glutamyl/prolyl-tRNA synthetase: 130642031.
- Cob(II)yrinate a,c diamide => Adenosyl cobyrinate a,c diamide. 2 ATP + 2 Cob(II)yrinate a,c diamide + [Reduced NADPH---hemoprotein reductase] <=> 2 Triphosphate + 2 Adenosyl cobyrinate a,c diamide + [Oxidized NADPH---hemoprotein reductase] (R12184, EC 2.5.1.17). Catalysed by cob(I)alamin adenosyltransferase: 130647050.
- Cob(I)yrinate a,c diamide => Adenosyl cobyrinate a,c diamide. Cob(I)yrinate a,c diamide + ATP <=> Adenosyl cobyrinate a,c diamide + Triphosphate (R05220, EC 2.5.1.17). Catalysed by cob(I)alamin adenosyltransferase: 130647050.
- Uroporphyrinogen I => Coproporphyrinogen I. Uroporphyrinogen I <=> Coproporphyrinogen I + 4 CO2 (R04972, EC 4.1.1.37). Catalysed by uroporphyrinogen decarboxylase: 130630627.
- Fe2+ => Fe3+. Oxygen + 4 Fe2+ + 4 H+ <=> 4 Fe3+ + 2 H2O (R00078, EC 1.16.3.1). Catalysed by ferritin heavy chain: 130635830, 130636555; frataxin: 130630663.
- Bilirubin beta-diglucuronide => D-Urobilinogen. Bilirubin beta-diglucuronide + 2 H2O + 3 Reduced acceptor <=> D-Urobilinogen + 2 D-Glucuronate + 3 Acceptor (R04979, EC 3.2.1.31). Catalysed by beta-glucuronidase: 130623768.
- Heme => Cytochrome c. Cytochrome c <=> Apocytochrome c + Heme (R02480, EC 4.4.1.17). Catalysed by cytochrome c heme-lyase: 130630636.
- Heme => Heme O. Heme + H2O + trans,trans-Farnesyl diphosphate <=> Heme O + Diphosphate (R07411, EC 2.5.1.141). Catalysed by heme o synthase: 130648946.
- Heme O => Heme A. Heme O + H2O + 2 Acceptor <=> Heme A + 2 Reduced acceptor (R07412, EC 1.17.99.9). Catalysed by heme a synthase: 130645322.
- Cob(I)alamin => Cobamide coenzyme. ATP + Cob(I)alamin <=> Triphosphate + Cobamide coenzyme (R01492, EC 2.5.1.17). Catalysed by cob(I)alamin adenosyltransferase: 130647050.
- Cobinamide => Adenosyl cobinamide. ATP + Cobinamide <=> Triphosphate + Adenosyl cobinamide (R07268, EC 2.5.1.17). Catalysed by cob(I)alamin adenosyltransferase: 130647050.

Compounds on the reference map, across all species
L-Glutamate; Heme; Glycine; L-Threonine; Cobamide coenzyme; 5-Aminolevulinate; Bilirubin; Biliverdin; Cytochrome c; Cob(II)alamin; Siroheme; Cob(I)alamin; Porphobilinogen; Aquacob(III)alamin; Hydroxymethylbilane; Uroporphyrinogen III; Protoporphyrinogen IX; Hemoglobin; Chlorophyllide; Protoporphyrin; Precorrin 2; Uroporphyrin III; 4,5-Dioxopentanoate; Cyanocobalamin; Protochlorophyllide; L-Glutamyl-tRNA(Glu); Transferrin[Fe(II)]2; Dimethylbenzimidazole; Transferrin[Fe(III)]2; (R)-1-Aminopropan-2-ol; Coproporphyrinogen III; Aminoimidazole ribotide; Magnesium protoporphyrin; (S)-4-Amino-5-oxopentanoate; D-1-Aminopropan-2-ol O-phosphate; Magnesium protoporphyrin monomethyl ester; N1-(5-Phospho-alpha-D-ribosyl)-5,6-dimethylbenzimidazole; Chlorophyll a; Chlorophyll b; Uroporphyrinogen I; Uroporphyrin I; Coproporphyrinogen I; Coproporphyrin I; Coproporphyrin III; Precorrin 3A; Cobyrinate; Cobinamide; alpha-Ribazole; Coenzyme F430; Sirohydrochlorin; Apoferritin; Apotransferrin; Oxyhemoglobin; Myoglobin; Cytochrome a; Catalase; Peroxidase; (3Z)-Phycocyanobilin; Bilirubin beta-diglucuronide; L-Urobilinogen; I-Urobilinogen; D-Urobilinogen; L-Urobilin; Urobilin; D-Urobilin; Pheophytin a; Bacteriopheophytin; (3Z)-Phycoerythrobilin; (3Z)-Phytochromobilin; Precorrin 6Y; Precorrin 6X; Hydrogenobyrinate; Precorrin 3B; Precorrin 4; Precorrin 8X; Precorrin 5; Hydrogenobyrinate a,c diamide; Cob(II)yrinate a,c diamide; Cob(I)yrinate a,c diamide; Adenosyl cobyrinate a,c diamide; Adenosyl cobyrinate hexaamide; Adenosyl cobinamide; Adenosyl cobinamide phosphate; Adenosine-GDP-cobinamide; Bacteriochlorophyll a; Bacteriochlorophyll b; Cobalt-sirohydrochlorin; Cobalt-precorrin 4; Cobalt-precorrin 6; Cobalt-dihydro-precorrin 6; Cobalt-precorrin 8; 15,16-Dihydrobiliverdin; 13(1)-Hydroxy-magnesium-protoporphyrin IX 13-monomethyl ester; 13(1)-Oxo-magnesium-protoporphyrin IX 13-monomethyl ester; Divinylprotochlorophyllide; Divinyl chlorophyllide a; Divinylchlorophyll a; Zn-Bacteriochlorophyll a; L-Threonine O-3-phosphate; Fe2+; Fe3+; Heme A; Heme O; Cobalt-precorrin 5A; Cobalt-precorrin 5B; Cobalt-precorrin 7; 7(1)-Hydroxychlorophyllide a; Chlorophyllide b; Cobalt-factor III; Pheophorbide a; Red chlorophyll catabolite; Pyropheophorbide a; Primary fluorescent chlorophyll catabolite; 7(1)-Hydroxychlorophyll a; 3-Vinylbacteriochlorophyllide a; 3-Hydroxyethylbacteriochlorophyllide a; 3-Hydroxyethylchlorophyllide a; Bacteriochlorophyllide a; Bacteriochlorophyllide b; 8-Ethyl-12-methyl-3-vinylbacteriochlorophyllide d; Bacteriochlorophyllide d; Bacteriochlorophyllide c; Bacteriochlorophyll d; Bacteriochlorophyll c; Ferritin; 5-Oxo-delta-bilirubin; Geranylgeranyl bacteriochlorophyllide a; Fe-coproporphyrin III; 8,12-Diethyl-3-vinylbacteriochlorophyllide d; 12-Ethyl-8-propyl-3-vinylbacteriochlorophyllide d; 12-Ethyl-8-isobutyl-3-vinylbacteriochlorophyllide d; 8-Ethyl-12-methylbacteriochlorophyllide d; 8,12-Diethylbacteriochlorophyllide d; 12-Ethyl-8-propylbacteriochlorophyllide d; 12-Ethyl-8-isobutylbacteriochlorophyllide d; Geranylgeranyl bacteriochlorophyllide b; Nickel-sirohydrochlorin; Nickel-sirohydrochlorin a,c-diamide; 15,17(3)-Seco-F430-17(3)-acid; Bacteriochlorophyllide e; Biliverdin-IX-delta; Biliverdin-IX-beta; 5-Hydroxybenzimidazole; 12,18-Didecarboxysiroheme; Dihydro-heme d1; Heme d1; 5-Methoxybenzimidazole; 5-Methoxy-6-methylbenzimidazole

Modules complete in this genome
- Heme biosynthesis, animals and fungi, glycine => heme (M00868)

Related pathways
- Purine metabolism; Alanine, aspartate and glutamate metabolism; Glycine, serine and threonine metabolism; Riboflavin metabolism
